EMBL GEMs Flavihumibacter solisilvae 3 3: Butanoate metabolism
Organism: Flavihumibacter solisilvae 3 3
3 reactions and 5 genes.
The model file names no subsystems; reactions are grouped by the subsystem or pathway that their identifiers have in BiGG, VMH, KEGG or MetaCyc, so a group may be only a fragment of its pathway.

1. Acetoin dehydrogenase, EC 1.1.1.303
   Nicotinamide adenine dinucleotide + R Acetoin → H+ + Nicotinamide adenine dinucleotide - reduced + Diacetyl  (cytosol)
   Genes: WP_039136065.1

2. Acetoin dehydrogenase
   Nicotinamide adenine dinucleotide phosphate + R Acetoin → H+ + Nicotinamide adenine dinucleotide phosphate - reduced + Diacetyl  (cytosol)
   Genes: WP_039136065.1

3. HCO3 equilibration reaction, EC 4.2.1.1
   CO2 + H2O ⇌ H+ + Bicarbonate  (cytosol)
   Genes: WP_039139406.1 or WP_039139603.1 or WP_039143106.1 or WP_039143763.1 (can also be spontaneous)